1,2-propanediol degradation in Anaerofustis stercorihominis DSM 17244

Class: Polyol metabolism. Proteins placed by automatic annotation (unreviewed entries).

Member: phosphate propanoyltransferase (EC 2.3.1.222). Genes: ANASTE_00774 (B1C7S1)
  propanoyl-CoA + phosphate = propanoyl phosphate + CoA [RHEA:28046]
